Organism: Homo sapiens
Evidence: text mining, prediction, high-throughput screens or automatic expansion of pathway diagrams; not curated as such by hand

Text-mined or predicted regulation:
1. Transcription factors without a cited paper, each regulates transcription of [this gene product]: CEBPA, CTCF, E2F1, EGR1, STAT1, TFAP2C [PAZAR, DoRothEA confidence D]

Intercellular roles and location: intracellular, transmembrane

Target: SPACDR
Identifier: Q8IZ16
Protein name: Sperm acrosome developmental regulator